Organism: Glycine soja
Source: PlantRegMap
Method: promoter scan with the factor's binding motif, no further support

Genes with the motif in their promoter (1071):
glysoja_023644, glysoja_048811, glysoja_040985, glysoja_041600, glysoja_025040, glysoja_013751, glysoja_045766, glysoja_041173, glysoja_017904, glysoja_045013, glysoja_035738, glysoja_047560, glysoja_001153, glysoja_042600, glysoja_022816, glysoja_016717, glysoja_026577, glysoja_024039, glysoja_021144, glysoja_016028, glysoja_029785, glysoja_002109, glysoja_001924, glysoja_016369, glysoja_046215,
glysoja_018261, glysoja_007081, glysoja_050097, glysoja_048619, glysoja_037164, glysoja_006961, glysoja_029444, glysoja_037696, glysoja_004212, glysoja_049280, glysoja_048238, glysoja_040861, glysoja_014190, glysoja_015739, glysoja_023286, glysoja_033901, glysoja_014328, glysoja_015767, glysoja_040770, glysoja_019309, glysoja_015664, glysoja_003555, glysoja_001298, glysoja_014901, glysoja_004884,
glysoja_034362, glysoja_008665, glysoja_007526, glysoja_031103, glysoja_017318, glysoja_027397, glysoja_019922, glysoja_047357, glysoja_007202, glysoja_024495, glysoja_037188, glysoja_017553, glysoja_009662, glysoja_004935, glysoja_032610, glysoja_037578, glysoja_006487, glysoja_040880, glysoja_049643, glysoja_025374, glysoja_040849, glysoja_042936, glysoja_037540, glysoja_016941, glysoja_005620,
glysoja_038949, glysoja_030248, glysoja_037818, glysoja_031806, glysoja_020160, glysoja_027373, glysoja_004994, glysoja_013451, glysoja_012372, glysoja_038037, glysoja_048777, glysoja_013909, glysoja_016074, glysoja_031219, glysoja_038209, glysoja_021265, glysoja_015013, glysoja_038463, glysoja_018377, glysoja_009285, glysoja_011837, glysoja_026183, glysoja_019712, glysoja_048885, glysoja_050281,
glysoja_045412, glysoja_026356, glysoja_007864, glysoja_023319, glysoja_021347, glysoja_000932, glysoja_042159, glysoja_036980, glysoja_047725, glysoja_031681, glysoja_049232, glysoja_014315, glysoja_026280, glysoja_047138, glysoja_023345, glysoja_008341, glysoja_049075, glysoja_023827, glysoja_023890, glysoja_047334, glysoja_026989, glysoja_046337, glysoja_012459, glysoja_007721, glysoja_048333,
glysoja_010640, glysoja_046821, glysoja_046972, glysoja_011270, glysoja_011773, glysoja_036984, glysoja_030535, glysoja_026827, glysoja_010325, glysoja_042138, glysoja_003027, glysoja_034052, glysoja_016129, glysoja_001723, glysoja_030573, glysoja_041007, glysoja_013780, glysoja_045419, glysoja_018348, glysoja_020727, glysoja_000067, glysoja_050076, glysoja_023119, glysoja_030302, glysoja_006699,
glysoja_013955, glysoja_010908, glysoja_023356, glysoja_008496, glysoja_018286, glysoja_030753, glysoja_030323, glysoja_045382, glysoja_044748, glysoja_024329, glysoja_025933, glysoja_013540, glysoja_041405, glysoja_033734, glysoja_033212, glysoja_029761, glysoja_009929, glysoja_025420, glysoja_001807, glysoja_007017, glysoja_008694, glysoja_042698, glysoja_028936, glysoja_035210, glysoja_025819,
glysoja_024017, glysoja_038260, glysoja_005038, glysoja_042130, glysoja_019646, glysoja_002236, glysoja_031567, glysoja_036017, glysoja_029095, glysoja_001415, glysoja_011254, glysoja_018160, glysoja_040957, glysoja_031120, glysoja_005688, glysoja_036181, glysoja_030595, glysoja_032238, glysoja_039413, glysoja_015336, glysoja_006697, glysoja_025867, glysoja_009677, glysoja_049769, glysoja_030170,
glysoja_018302, glysoja_020141, glysoja_007104, glysoja_021279, glysoja_018190, glysoja_006439, glysoja_034476, glysoja_023900, glysoja_011766, glysoja_032643, glysoja_042513, glysoja_004171, glysoja_001411, glysoja_042857, glysoja_002482, glysoja_041837, glysoja_004652, glysoja_027182, glysoja_038596, glysoja_019531, glysoja_036865, glysoja_047514, glysoja_040649, glysoja_002743, glysoja_032642,
glysoja_039531, glysoja_026703, glysoja_014359, glysoja_003715, glysoja_030350, glysoja_021241, glysoja_041198, glysoja_039555, glysoja_041238, glysoja_003553, glysoja_014012, glysoja_015452, glysoja_011943, glysoja_028082, glysoja_044282, glysoja_024184, glysoja_005234, glysoja_049358, glysoja_008141, glysoja_009132, glysoja_037535, glysoja_003512, glysoja_001709, glysoja_031488, glysoja_002961,
glysoja_022742, glysoja_049235, glysoja_009199, glysoja_018937, glysoja_048426, glysoja_008163, glysoja_039506, glysoja_008865, glysoja_039705, glysoja_013445, glysoja_027779, glysoja_006385, glysoja_011855, glysoja_022082, glysoja_024251, glysoja_036315, glysoja_005491, glysoja_048296, glysoja_015832, glysoja_012102, glysoja_006338, glysoja_038748, glysoja_045958, glysoja_002444, glysoja_027069,
glysoja_017298, glysoja_035591, glysoja_034565, glysoja_030612, glysoja_026975, glysoja_009926, glysoja_032389, glysoja_039433, glysoja_002028, glysoja_008806, glysoja_035921, glysoja_017163, glysoja_023440, glysoja_023260, glysoja_033985, glysoja_003869, glysoja_010098, glysoja_018629, glysoja_017377, glysoja_030512, glysoja_024733, glysoja_015485, glysoja_037897, glysoja_025530, glysoja_045330,
glysoja_046902, glysoja_045508, glysoja_037278, glysoja_045853, glysoja_013374, glysoja_009599, glysoja_040290, glysoja_007835, glysoja_050044, glysoja_022841, glysoja_002845, glysoja_049156, glysoja_027293, glysoja_049189, glysoja_048476, glysoja_023731, glysoja_048599, glysoja_030910, glysoja_001476, glysoja_004709, glysoja_006719, glysoja_000983, glysoja_038136, glysoja_010979, glysoja_008717,
glysoja_043624, glysoja_004815, glysoja_023972, glysoja_016830, glysoja_015738, glysoja_008923, glysoja_020555, glysoja_013771, glysoja_001948, glysoja_048575, glysoja_005748, glysoja_020617, glysoja_022505, glysoja_023276, glysoja_039263, glysoja_027556, glysoja_036736, glysoja_041864, glysoja_042443, glysoja_035063, glysoja_038525, glysoja_002985, glysoja_050154, glysoja_020687, glysoja_007089,
glysoja_032778, glysoja_046877, glysoja_048716, glysoja_031405, glysoja_042512, glysoja_013870, glysoja_018248, glysoja_020596, glysoja_042959, glysoja_044201, glysoja_047414, glysoja_011631, glysoja_039489, glysoja_010353, glysoja_006361, glysoja_041533, glysoja_033420, glysoja_010807, glysoja_033274, glysoja_030063, glysoja_018757, glysoja_011303, glysoja_020654, glysoja_031129, glysoja_032747,
glysoja_046998, glysoja_017197, glysoja_042020, glysoja_036458, glysoja_019286, glysoja_034017, glysoja_019520, glysoja_000100, glysoja_045974, glysoja_029096, glysoja_017952, glysoja_012507, glysoja_017654, glysoja_020077, glysoja_032158, glysoja_034032, glysoja_002487, glysoja_022839, glysoja_001927, glysoja_028696, glysoja_022071, glysoja_050252, glysoja_034183, glysoja_030311, glysoja_045697,
glysoja_033314, glysoja_024583, glysoja_045002, glysoja_016207, glysoja_008511, glysoja_043730, glysoja_004251, glysoja_009160, glysoja_004774, glysoja_016438, glysoja_030320, glysoja_035603, glysoja_049743, glysoja_013558, glysoja_006872, glysoja_024547, glysoja_042263, glysoja_003438, glysoja_027628, glysoja_042701, glysoja_000008, glysoja_016765, glysoja_024671, glysoja_010592, glysoja_015804,
glysoja_032109, glysoja_000656, glysoja_027124, glysoja_008918, glysoja_048225, glysoja_032473, glysoja_008653, glysoja_002187, glysoja_017466, glysoja_012862, glysoja_034318, glysoja_022521, glysoja_007534, glysoja_001092, glysoja_011514, glysoja_026433, glysoja_022513, glysoja_029140, glysoja_026113, glysoja_022818, glysoja_021395, glysoja_022959, glysoja_050051, glysoja_003420, glysoja_035610,
glysoja_047381, glysoja_026109, glysoja_048420, glysoja_005294, glysoja_016909, glysoja_009183, glysoja_026951, glysoja_034363, glysoja_002189, glysoja_046366, glysoja_026547, glysoja_029578, glysoja_015025, glysoja_026811, glysoja_017125, glysoja_027884, glysoja_010659, glysoja_005691, glysoja_028716, glysoja_019759, glysoja_016710, glysoja_031246, glysoja_029518, glysoja_015717, glysoja_040169,
glysoja_024397, glysoja_037000, glysoja_034179, glysoja_001311, glysoja_018275, glysoja_004566, glysoja_027131, glysoja_040950, glysoja_046287, glysoja_030690, glysoja_024201, glysoja_026603, glysoja_043913, glysoja_034758, glysoja_045735, glysoja_008509, glysoja_032998, glysoja_013640, glysoja_010772, glysoja_032740, glysoja_046700, glysoja_050108, glysoja_046234, glysoja_010701, glysoja_049836,
glysoja_024414, glysoja_042613, glysoja_035389, glysoja_037123, glysoja_001911, glysoja_001526, glysoja_042530, glysoja_025772, glysoja_025619, glysoja_031225, glysoja_009364, glysoja_011062, glysoja_009485, glysoja_042704, glysoja_035859, glysoja_044605, glysoja_036265, glysoja_016881, glysoja_022221, glysoja_004334, glysoja_029420, glysoja_002245, glysoja_022878, glysoja_010775, glysoja_031999,
glysoja_040511, glysoja_017286, glysoja_041061, glysoja_040351, glysoja_050177, glysoja_005536, glysoja_018926, glysoja_010697, glysoja_008793, glysoja_023721, glysoja_037754, glysoja_041392, glysoja_011801, glysoja_018054, glysoja_032813, glysoja_044370, glysoja_049837, glysoja_034311, glysoja_047985, glysoja_008284, glysoja_036542, glysoja_008095, glysoja_047109, glysoja_016612, glysoja_033357,
glysoja_017660, glysoja_049472, glysoja_031613, glysoja_008327, glysoja_035483, glysoja_014675, glysoja_006174, glysoja_027955, glysoja_041409, glysoja_037566, glysoja_030878, glysoja_022819, glysoja_019169, glysoja_040230, glysoja_041404, glysoja_019105, glysoja_024443, glysoja_019813, glysoja_036610, glysoja_009547, glysoja_042358, glysoja_040125, glysoja_038184, glysoja_007186, glysoja_001640,
glysoja_001694, glysoja_034160, glysoja_006720, glysoja_007638, glysoja_022986, glysoja_046117, glysoja_010110, glysoja_039301, glysoja_023386, glysoja_003364, glysoja_019242, glysoja_016110, glysoja_040971, glysoja_021115, glysoja_017629, glysoja_047773, glysoja_011297, glysoja_047225, glysoja_021240, glysoja_010606, glysoja_023750, glysoja_024533, glysoja_040871, glysoja_013673, glysoja_017256,
glysoja_049473, glysoja_034304, glysoja_003629, glysoja_034234, glysoja_035298, glysoja_019892, glysoja_005073, glysoja_040050, glysoja_009723, glysoja_031468, glysoja_001475, glysoja_008338, glysoja_002086, glysoja_018501, glysoja_039872, glysoja_048845, glysoja_018236, glysoja_020893, glysoja_031993, glysoja_034086, glysoja_033377, glysoja_036575, glysoja_000730, glysoja_038164, glysoja_020965,
glysoja_027232, glysoja_016958, glysoja_000025, glysoja_026454, glysoja_021423, glysoja_044607, glysoja_047407, glysoja_002518, glysoja_009413, glysoja_023400, glysoja_004104, glysoja_006856, glysoja_038352, glysoja_045933, glysoja_016245, glysoja_033211, glysoja_011311, glysoja_014314, glysoja_000189, glysoja_044913, glysoja_013316, glysoja_014293, glysoja_040964, glysoja_007733, glysoja_040552,
glysoja_034745, glysoja_035029, glysoja_037512, glysoja_045312, glysoja_008990, glysoja_032407, glysoja_027800, glysoja_001732, glysoja_012474, glysoja_034031, glysoja_031394, glysoja_032024, glysoja_047455, glysoja_043126, glysoja_030132, glysoja_032579, glysoja_048843, glysoja_040214, glysoja_028096, glysoja_043713, glysoja_035329, glysoja_045229, glysoja_021330, glysoja_002695, glysoja_008130,
glysoja_004035, glysoja_001451, glysoja_043144, glysoja_032793, glysoja_013533, glysoja_047904, glysoja_034410, glysoja_014097, glysoja_000227, glysoja_034732, glysoja_002988, glysoja_021462, glysoja_035570, glysoja_013667, glysoja_012792, glysoja_033305, glysoja_019498, glysoja_015196, glysoja_023572, glysoja_043475, glysoja_004235, glysoja_024287, glysoja_044709, glysoja_047267, glysoja_030604,
glysoja_050268, glysoja_025326, glysoja_032548, glysoja_045880, glysoja_018924, glysoja_026898, glysoja_005876, glysoja_040070, glysoja_005784, glysoja_007116, glysoja_015727, glysoja_038782, glysoja_042816, glysoja_042576, glysoja_043810, glysoja_015542, glysoja_033920, glysoja_016522, glysoja_028028, glysoja_010940, glysoja_050280, glysoja_020808, glysoja_010465, glysoja_038737, glysoja_000435,
glysoja_003052, glysoja_018569, glysoja_015429, glysoja_006732, glysoja_006864, glysoja_020733, glysoja_039296, glysoja_023609, glysoja_006677, glysoja_019218, glysoja_044327, glysoja_050050, glysoja_022823, glysoja_034175, glysoja_024434, glysoja_004591, glysoja_008390, glysoja_042436, glysoja_023438, glysoja_026643, glysoja_039451, glysoja_047706, glysoja_043368, glysoja_000078, glysoja_019566,
glysoja_005062, glysoja_050143, glysoja_036429, glysoja_036508, glysoja_008647, glysoja_038613, glysoja_043310, glysoja_002032, glysoja_036970, glysoja_009878, glysoja_042880, glysoja_007234, glysoja_019473, glysoja_022980, glysoja_004157, glysoja_021630, glysoja_040560, glysoja_046202, glysoja_029127, glysoja_026615, glysoja_033945, glysoja_024486, glysoja_041283, glysoja_000235, glysoja_029296,
glysoja_035906, glysoja_030410, glysoja_023169, glysoja_040319, glysoja_013310, glysoja_001300, glysoja_015134, glysoja_021038, glysoja_037885, glysoja_005171, glysoja_014023, glysoja_004158, glysoja_050320, glysoja_011547, glysoja_019372, glysoja_046051, glysoja_012590, glysoja_006500, glysoja_003562, glysoja_025944, glysoja_003812, glysoja_021820, glysoja_043674, glysoja_029254, glysoja_030876,
glysoja_037520, glysoja_018376, glysoja_002810, glysoja_016524, glysoja_034561, glysoja_041191, glysoja_034174, glysoja_040798, glysoja_035008, glysoja_000224, glysoja_017274, glysoja_023891, glysoja_005026, glysoja_048984, glysoja_045446, glysoja_011206, glysoja_017729, glysoja_031800, glysoja_021230, glysoja_008860, glysoja_011309, glysoja_016892, glysoja_038976, glysoja_049366, glysoja_018110,
glysoja_045030, glysoja_022305, glysoja_036058, glysoja_011345, glysoja_042617, glysoja_013829, glysoja_024325, glysoja_043508, glysoja_016898, glysoja_004091, glysoja_015066, glysoja_017859, glysoja_043206, glysoja_013280, glysoja_020102, glysoja_031419, glysoja_040536, glysoja_011469, glysoja_009279, glysoja_022682, glysoja_009561, glysoja_018869, glysoja_027342, glysoja_030133, glysoja_021022,
glysoja_037639, glysoja_013170, glysoja_043925, glysoja_011888, glysoja_008659, glysoja_017033, glysoja_032392, glysoja_027054, glysoja_023579, glysoja_046002, glysoja_026558, glysoja_028360, glysoja_002750, glysoja_025362, glysoja_005963, glysoja_034987, glysoja_046833, glysoja_032981, glysoja_015297, glysoja_008242, glysoja_049350, glysoja_027483, glysoja_036979, glysoja_001182, glysoja_022286,
glysoja_049687, glysoja_046943, glysoja_045196, glysoja_000139, glysoja_040078, glysoja_013336, glysoja_038191, glysoja_003879, glysoja_043318, glysoja_000226, glysoja_044626, glysoja_012378, glysoja_047209, glysoja_037598, glysoja_019831, glysoja_020699, glysoja_034945, glysoja_037455, glysoja_000722, glysoja_046388, glysoja_044058, glysoja_025615, glysoja_021331, glysoja_024758, glysoja_000102,
glysoja_002595, glysoja_045866, glysoja_032111, glysoja_026210, glysoja_025979, glysoja_008712, glysoja_031923, glysoja_041352, glysoja_007353, glysoja_003044, glysoja_041411, glysoja_005824, glysoja_030492, glysoja_050043, glysoja_035384, glysoja_000915, glysoja_004373, glysoja_008944, glysoja_027809, glysoja_031902, glysoja_036326, glysoja_021948, glysoja_046619, glysoja_008759, glysoja_017223,
glysoja_031237, glysoja_027257, glysoja_012595, glysoja_005832, glysoja_000416, glysoja_006939, glysoja_030401, glysoja_007972, glysoja_038685, glysoja_044035, glysoja_035220, glysoja_029764, glysoja_044066, glysoja_001649, glysoja_033644, glysoja_001109, glysoja_026887, glysoja_045447, glysoja_004412, glysoja_007407, glysoja_002718, glysoja_035670, glysoja_044622, glysoja_046613, glysoja_027797,
glysoja_021509, glysoja_014610, glysoja_038313, glysoja_030622, glysoja_026471, glysoja_015975, glysoja_029735, glysoja_030685, glysoja_004699, glysoja_035782, glysoja_042732, glysoja_004697, glysoja_026905, glysoja_044383, glysoja_034081, glysoja_012116, glysoja_030449, glysoja_027456, glysoja_036512, glysoja_042065, glysoja_042569, glysoja_028132, glysoja_034191, glysoja_008824, glysoja_011330,
glysoja_000928, glysoja_013635, glysoja_042100, glysoja_041325, glysoja_045684, glysoja_006254, glysoja_048973, glysoja_032376, glysoja_014644, glysoja_048395, glysoja_042666, glysoja_000864, glysoja_027507, glysoja_044758, glysoja_022693, glysoja_007441, glysoja_047911, glysoja_032378, glysoja_042185, glysoja_025726, glysoja_037171, glysoja_017435, glysoja_008919, glysoja_020896, glysoja_048350,
glysoja_028711, glysoja_038836, glysoja_008693, glysoja_017012, glysoja_034397, glysoja_027682, glysoja_030705, glysoja_043364, glysoja_024780, glysoja_046418, glysoja_008553, glysoja_027470, glysoja_013557, glysoja_011790, glysoja_041273, glysoja_019044, glysoja_025529, glysoja_030783, glysoja_017901, glysoja_005330, glysoja_033674, glysoja_005689, glysoja_014632, glysoja_045997, glysoja_022031,
glysoja_045197, glysoja_003913, glysoja_037673, glysoja_032594, glysoja_049844, glysoja_003677, glysoja_043446, glysoja_003591, glysoja_039307, glysoja_010859, glysoja_028398, glysoja_030453, glysoja_040463, glysoja_001279, glysoja_024036, glysoja_040014, glysoja_008477, glysoja_019644, glysoja_013443, glysoja_047238, glysoja_022314, glysoja_029726, glysoja_004372, glysoja_044675, glysoja_015183,
glysoja_023777, glysoja_020967, glysoja_029153, glysoja_003371, glysoja_044620, glysoja_011404, glysoja_017860, glysoja_050352, glysoja_013347, glysoja_011880, glysoja_031424, glysoja_036505, glysoja_009865, glysoja_046686, glysoja_005021, glysoja_028569, glysoja_023988, glysoja_025965, glysoja_005328, glysoja_020700, glysoja_000655

Regulon: glysoja_023121 targets
